L-isoleucine biosynthesis in Aquimarina algicola

Class: Amino-acid biosynthesis. Proteins placed by automatic annotation (unreviewed entries).

Sub-pathway: 2-oxobutanoate from L-threonine
Step 1 of 1: threonine ammonia-lyase (EC 4.3.1.19). Genes: ilvA (FHK87_22675, A0A504J197)
  L-threonine = 2-oxobutanoate + NH4(+) [RHEA:22108]

Sub-pathway: L-isoleucine from 2-oxobutanoate
Step 1 of 4: acetolactate synthase (EC 2.2.1.6). Genes: ilvB (FHK87_22660, A0A504J558), ilvN (FHK87_22665, A0A504J6B2)
  2 pyruvate + H(+) = (2S)-2-acetolactate + CO2 [RHEA:25249]
Step 2 of 4: ketol-acid reductoisomerase (NADP(+)) (EC 1.1.1.86); ketol-acid reductoisomerase [NAD(P)(+)] (EC 1.1.1.383). Genes: ilvC (FHK87_22670, A0A504J7U4)
  (2R)-2,3-dihydroxy-3-methylbutanoate + NADP(+) = (2S)-2-acetolactate + NADPH + H(+) [RHEA:22068]
  (2R,3R)-2,3-dihydroxy-3-methylpentanoate + NADP(+) = (S)-2-ethyl-2-hydroxy-3-oxobutanoate + NADPH + H(+) [RHEA:13493]
Step 3 of 4: dihydroxy-acid dehydratase (EC 4.2.1.9). Genes: ilvD (FHK87_22655, A0A504J2I9)
  (2R)-2,3-dihydroxy-3-methylbutanoate = 3-methyl-2-oxobutanoate + H2O [RHEA:24809]
  (2R,3R)-2,3-dihydroxy-3-methylpentanoate = (S)-3-methyl-2-oxopentanoate + H2O [RHEA:27694]
Step 4 of 4: branched-chain-amino-acid transaminase (EC 2.6.1.42). Genes: FHK87_03765 (A0A504J7A2)
  L-isoleucine + 2-oxoglutarate = (S)-3-methyl-2-oxopentanoate + L-glutamate [RHEA:24801]
  L-valine + 2-oxoglutarate = 3-methyl-2-oxobutanoate + L-glutamate [RHEA:24813]
  L-leucine + 2-oxoglutarate = 4-methyl-2-oxopentanoate + L-glutamate [RHEA:18321]
Step 4 of 4: branched-chain-amino-acid transaminase (EC 2.6.1.42). Genes: FHK87_17235 (A0A504J820)
  L-valine + 2-oxoglutarate = 3-methyl-2-oxobutanoate + L-glutamate [RHEA:24813]
  L-isoleucine + 2-oxoglutarate = (S)-3-methyl-2-oxopentanoate + L-glutamate [RHEA:24801]
  L-leucine + 2-oxoglutarate = 4-methyl-2-oxopentanoate + L-glutamate [RHEA:18321]
